Pathway: Cytoskeleton in muscle cells - Mariprofundus aestuarium
KEGG pathway maes04820
Organism: Mariprofundus aestuarium (Prokaryotes > Bacteria > other Pseudomonadota > Mariprofundus)
Projected from a reference pathway through KEGG orthologs, so not all of it need apply to this organism.
Class: Cellular Processes > Cell motility

## Genes
- Ga0123461_0878: sodium/potassium-transporting ATPase subunit alpha [K01539; EC 7.2.2.13]
- Ga0123461_1978: enolase [K01689; EC 4.2.1.11]
